Phosphatidylinositol phosphate biosynthesis in Mycobacterium lacus

Class: Phospholipid metabolism. Proteins placed by automatic annotation (unreviewed entries).

Member. Genes: pgsA1 (MLAC_11170, A0A1X1YTR4)
  a CDP-1,2-diacyl-sn-glycerol + 1D-myo-inositol 3-phosphate = a 1,2-diacyl-sn-glycero-3-phospho-(1D-myo-inositol-3-phosphate) + CMP + H(+) [RHEA:60504]
  1,2-di-(9Z-octadecenoyl)-sn-glycero-3-cytidine-5'-diphosphate + 1D-myo-inositol 3-phosphate = 1,2-di-(9Z-octadecenoyl)-sn-glycero-3-phospho-(1D-myo-inositol-3-phosphate) + CMP + H(+) [RHEA:61216]
